Adenosylcobalamin biosynthesis in Methylobacillus rhizosphaerae

Class: Cofactor biosynthesis. Proteins placed by automatic annotation (unreviewed entries).

Sub-pathway: adenosylcobalamin from cob(II)yrinate a,c-diamide
Step 2 of 7: corrinoid adenosyltransferase (EC 2.5.1.17). Genes: SAMN05192560_0057 (A0A238XPT8)
  2 cob(II)alamin + reduced [electron-transfer flavoprotein] + 2 ATP = 2 adenosylcob(III)alamin + 2 triphosphate + oxidized [electron-transfer flavoprotein] + 3 H(+) [RHEA:28671]
  2 cob(II)yrinate a,c diamide + reduced [electron-transfer flavoprotein] + 2 ATP = 2 adenosylcob(III)yrinate a,c-diamide + 2 triphosphate + oxidized [electron-transfer flavoprotein] + 3 H(+) [RHEA:11528]
Step 5 of 7: adenosylcobinamide-phosphate guanylyltransferase (EC 2.7.7.62); adenosylcobinamide kinase (EC 2.7.1.156). Genes: SAMN05192560_0048 (A0A238XMR1)
  adenosylcob(III)inamide phosphate + GTP + H(+) = adenosylcob(III)inamide-GDP + diphosphate [RHEA:22712]
  adenosylcob(III)inamide + GTP = adenosylcob(III)inamide phosphate + GDP + H(+) [RHEA:15765]
  adenosylcob(III)inamide + ATP = adenosylcob(III)inamide phosphate + ADP + H(+) [RHEA:15769]
Step 7 of 7: adenosylcobinamide-GDP ribazoletransferase (EC 2.7.8.26). Genes: cobS (SAMN05192560_0032, A0A238XMY1)
  alpha-ribazole 5'-phosphate + adenosylcob(III)inamide-GDP = adenosylcob(III)alamin 5'-phosphate + GMP + H(+) [RHEA:23560]
  alpha-ribazole + adenosylcob(III)inamide-GDP = adenosylcob(III)alamin + GMP + H(+) [RHEA:16049]

Sub-pathway: precorrin-2 from uroporphyrinogen III
Step 1 of 1: uroporphyrinogen-III C-methyltransferase (EC 2.1.1.107); precorrin-2 dehydrogenase (EC 1.3.1.76); sirohydrochlorin ferrochelatase (EC 4.99.1.4). Genes: cysG (SAMN05192560_1802, A0A239ADG4)
  uroporphyrinogen III + 2 S-adenosyl-L-methionine = precorrin-2 + 2 S-adenosyl-L-homocysteine + H(+) [RHEA:32459]
  precorrin-2 + NAD(+) = sirohydrochlorin + NADH + 2 H(+) [RHEA:15613]
  siroheme + 2 H(+) = sirohydrochlorin + Fe(2+) [RHEA:24360]

Not placed at a step:
Member: threonine-phosphate decarboxylase (EC 4.1.1.81). Genes: SAMN05192560_0034 (A0A238XMS7)
  O-phospho-L-threonine + H(+) = (R)-1-aminopropan-2-yl phosphate + CO2 [RHEA:11492]
Other members. Genes: cobQ (SAMN05192560_0036, A0A238XLW8), cobD (SAMN05192560_0035, A0A238XPS4), cobD (SAMN05192560_0175, A0A238XU47)
